FMN biosynthesis in Flavihumibacter petaseus NBRC 106054

Class: Cofactor biosynthesis. Proteins placed by automatic annotation (unreviewed entries).

Sub-pathway: FMN from riboflavin (ATP route)
Step 1 of 1: riboflavin kinase (EC 2.7.1.26); FAD synthase (EC 2.7.7.2). Genes: ribF (FPE01S_03_06050, A0A0E9N3L0)
  riboflavin + ATP = FMN + ADP + H(+) [RHEA:14357]
  FMN + ATP + H(+) = FAD + diphosphate [RHEA:17237]
